One subsystem of EMBL GEMs Paenibacillus sanguinis 2301083 DSM 16941, a genome-scale metabolic model of Paenibacillus sanguinis 2301083 DSM 16941: 13 reactions and 11 genes.
The model file names no subsystems; reactions are grouped by the subsystem or pathway that their identifiers have in BiGG, VMH, KEGG or MetaCyc, so a group may be only a fragment of its pathway.

- (R)-2,3-Dihydroxy-3-methylpentanoate -> H2O + R 2 Oxo 3 methylpentanoate in the cytosol. Dihydroxy acid dehydratase  2 3 dihydroxy 3 methylpentanoate, encoded by WP_018753159.1.
- H2O + L-Isoleucine + Nicotinamide adenine dinucleotide <-> H+ + Nicotinamide adenine dinucleotide - reduced + Ammonium + R 2 Oxo 3 methylpentanoate in the cytosol. Isoleucine dehydrogenase (EC 1.4.1.20, 1.4.1.9), no gene assigned.
- L-Glutamine + 5-[(5-phospho-1-deoxyribulos-1-ylamino)methylideneamino]-1-(5-phosphoribosyl)imidazole-4-carboxamide -> 5-Amino-1-(5-Phospho-D-ribosyl)imidazole-4-carboxamide + D-erythro-1-(Imidazol-4-yl)glycerol 3-phosphate + L-Glutamate + 2 H+ in the cytosol. Imidazole glycerol 3 phosphate synthase (EC 2.4.2.-, 4.1.3.-, 4.3.2.), encoded by WP_018751874.1.
- D-erythro-1-(Imidazol-4-yl)glycerol 3-phosphate + H+ -> H2O + 3-(Imidazol-4-yl)-2-oxopropyl phosphate in the cytosol. Imidazoleglycerol phosphate dehydratase (EC 4.2.1.19), encoded by WP_018751877.1.
- L-Glutamate + 3-(Imidazol-4-yl)-2-oxopropyl phosphate -> 2-Oxoglutarate + H+ + L-Histidinol phosphate in the cytosol. Histidinol phosphate transaminase (EC 2.6.1.9), encoded by WP_018751393.1 or WP_018751876.1.
- N2-Acetyl-L-ornithine + L-Glutamate <-> N-Acetyl-L-glutamate + L Ornithine in the cytosol. Ornithine transacetylase (EC 2.3.1.35), encoded by WP_018749969.1.
- Carbamoyl phosphate + L Ornithine <-> L-Citrulline + H+ + Phosphate in the cytosol. Ornithine carbamoyltransferase (EC 2.1.3.3), encoded by WP_018749966.1.
- H+ + H2O + 1-(5-Phosphoribosyl)-AMP -> 1-(5-Phosphoribosyl)-5-[(5-phosphoribosylamino)methylideneamino]imidazole-4-carboxamide in the cytosol. Phosphoribosyl AMP cyclohydrolase (EC 3.5.4.19), encoded by WP_018751873.1.
- H2O + S-Ribosyl-L-homocysteine -> L-Homocysteine + D-Ribose in the cytosol. 5 deoxyribos 5 ylhomocysteinase (EC 4.4.1.21), no gene assigned.
- O-Succinyl-L-homoserine + Methanethiol -> H+ + L-Methionine + Succinate in the cytosol. O succinylhomoserine lyase  methanethiol (EC 4.2.99.9), encoded by WP_018753077.1.
- Hydrogen peroxide + L-Methionine -> H2O + L Methionine S oxide in the cytosol. L methionine S oxide reductase  H2O2, encoded by WP_026263388.1.
- Reduced thioredoxin + L Methionine S oxide -> H2O + L-Methionine + Oxidized thioredoxin in the cytosol. L methionine S oxide reductase  trdrd (EC 1.8.4.13, 1.8.4.14), encoded by WP_026263388.1.
- L-Cysteine + H2O -> H+ + Hydrogen sulfide + Ammonium + Pyruvate in the cytosol. Tryptophanase  L cysteine (EC 4.4.1.1, 4.4.1.28, 4.4.1.8), encoded by WP_018753078.1.

Subsystem: Amino acids and related molecules